# Lysine degradation - Cylindrospermopsis curvispora
KEGG pathway ccur00310
Organism: Cylindrospermopsis curvispora (Prokaryotes > Bacteria > Cyanobacteriota > Raphidiopsis)
Genes are placed on KEGG's reference pathway by orthology. The organism may not use every step.
Class: Metabolism > Amino acid metabolism

Reactions
- 5-Oxopentanoate <=> Glutarate. 5-Oxopentanoate + NAD+ + H2O <=> Glutarate + NADH + H+ (R02401, EC 1.2.1.20). Catalysed by succinate-semialdehyde dehydrogenase / glutarate-semialdehyde dehydrogenase: IAR63_03330.
- (S)-2-Hydroxyglutarate => 2-Oxoglutarate. (S)-2-Hydroxyglutarate + Quinone <=> 2-Oxoglutarate + Hydroquinone (R12217, EC 1.1.5.13). Catalysed by (S)-2-hydroxyglutarate dehydrogenase: lhgO (IAR63_00230).
- Enzyme N6-(dihydrolipoyl)lysine => Enzyme N6-(lipoyl)lysine. Enzyme N6-(dihydrolipoyl)lysine + NAD+ <=> Enzyme N6-(lipoyl)lysine + NADH + H+ (R07618, EC 1.8.1.4). Catalysed by dihydrolipoyl dehydrogenase: lpdA (IAR63_13795).
- 4-Trimethylammoniobutanal => 4-Trimethylammoniobutanoate. 4-Trimethylammoniobutanal + NAD+ + H2O <=> 4-Trimethylammoniobutanoate + NADH + H+ (R03283, EC 1.2.1.3). Catalysed by aldehyde dehydrogenase (NAD+): IAR63_08955.

Compounds on the reference map, across all species
Acetyl-CoA; 2-Oxoglutarate; Glycine; Succinate; L-Lysine; Thiamin diphosphate; Butanoyl-CoA; Acetoacetate; 2-Oxoadipate; Acetoacetyl-CoA; L-Pipecolate; 5-Aminopentanoate; N6-(L-1,3-Dicarboxypropyl)-L-lysine; (S)-2,3,4,5-Tetrahydropyridine-2-carboxylate; Carnitine; Glutarate; Glutaryl-CoA; D-Lysine; Crotonoyl-CoA; L-2-Aminoadipate; 5-Aminopentanamide; (R)-2-Hydroxyglutarate; (3S)-3,6-Diaminohexanoate; (S)-3-Hydroxybutanoyl-CoA; 4-Trimethylammoniobutanal; 4-Trimethylammoniobutanoate; (3S,5S)-3,5-Diaminohexanoate; Procollagen 5-hydroxy-L-lysine; (3S)-3-Hydroxy-N6,N6,N6-trimethyl-L-lysine; Cadaverine; Protein lysine; N6-Acetyl-L-lysine; 5-Acetamidopentanoate; (S)-2-Hydroxyglutarate; 6-Amino-2-oxohexanoate; 5-Oxopentanoate; 5-Phosphooxy-L-lysine; (S)-5-Amino-3-oxohexanoic acid; N6,N6,N6-Trimethyl-L-lysine; D-Lysopine; L-2-Aminoadipate 6-semialdehyde; Delta1-Piperideine-2-carboxylate; 5-(D-Galactosyloxy)-L-lysine-procollagen; (2R,5S)-2,5-Diaminohexanoate; L-3-Aminobutyryl-CoA; Protein N6-methyl-L-lysine; Protein N6,N6-dimethyl-L-lysine; Protein N6,N6,N6-trimethyl-L-lysine; 6-Acetamido-2-oxohexanoate; 2-Amino-5-oxohexanoate; [Dihydrolipoyllysine-residue succinyltransferase] S-glutaryldihydrolipoyllysine; 5-Aminopentanal; Enzyme N6-(lipoyl)lysine; Enzyme N6-(dihydrolipoyl)lysine; L-Hydroxylysine; 4-Carboxy-1-hydroxybutyryl-ThPP

Related pathways
- Citrate cycle (TCA cycle); Lysine biosynthesis; Biotin metabolism
